XMP biosynthesis via de novo pathway in Thermococcus eurythermalis

Class: Purine metabolism. Proteins placed by automatic annotation (unreviewed entries).

Sub-pathway: XMP from IMP
Step 1 of 1: IMP dehydrogenase (EC 1.1.1.205). Genes: guaB (TEU_00810, A0A097QR84)
  IMP + NAD(+) + H2O = XMP + NADH + H(+) [RHEA:11708]
